One subsystem of EMBL GEMs Porphyrobacter sanguineus DSM 11032, a genome-scale metabolic model of Porphyrobacter sanguineus DSM 11032: 4 reactions.
The model file names no subsystems; reactions are grouped by the subsystem or pathway that their identifiers have in BiGG, VMH, KEGG or MetaCyc, so a group may be only a fragment of its pathway.

reaction | equation | compartment | EC | gene rule | PMID
Galactosyltransferase LPS O antigen biosynthesis | Undecaprenyl phosphate + UDPgalactose => UMP + Undecaprenyl-diphosphate-galactose | cytosol | - | - | -
Rhamnosyl transferase LPS O antigen biosynthesis | DTDP-L-rhamnose + Undecaprenyl-diphosphate-galactose => DTDP + H+ + Undecaprenyl-diphosphate-galactose-rhamnose | cytosol | - | - | -
Mannosyl transferase LPS O antigen biosynthesis | GDP-D-mannose + Undecaprenyl-diphosphate-galactose-rhamnose => GDP + H+ + Undecaprenyl-diphosphate-galactose-rhamnose-mannose | cytosol | - | - | -
Abequosyl transferase LPS O antigen biosynthesis | Undecaprenyl-diphosphate-galactose-rhamnose-mannose + CDP-abequose => CDP + H+ + Undecaprenyl diphosphate galactose-rhamnose-mannose-abequose | cytosol | - | - | -

Subsystem: Lipopolysaccharide Biosynthesis / Recycling